Organism: Porphyromonas levii. Proteins placed by automatic annotation (unreviewed entries).

Other members. Genes: E4P47_10020 (A0A4Y8WLL0), E4P47_10230 (A0A4Y8WM31)

Pathway: Fe-Mo cofactor biosynthesis (cofactor biosynthesis) in Porphyromonas levii.
